Target: Dip2b
Organism: Rattus norvegicus (translated from human by orthology)
Identifier: A0A0G2JY22

Regulation collected from pathway and interaction resources:
1. A0A0G2JSI8 regulates transcription of Dip2b [HTRIdb; PMID 20610535]
2. A0A8I5ZMQ8 induces transcription of Dip2b [DoRothEA-A, ENCODE-proximal, JASPAR, ORegAnno, PAZAR, DoRothEA confidence A; PMID 22951020]
3. E2f4 regulates transcription of Dip2b [HTRIdb; PMID 17531812]
4. Foxp3 regulates transcription of Dip2b [HTRIdb; PMID 20554955]